Valine, leucine, and isoleucine metabolism in Sphingobacterium spiritivorum ATCC 33861
Subsystem of EMBL GEMs Sphingobacterium spiritivorum ATCC 33861, a genome-scale metabolic model of Sphingobacterium spiritivorum ATCC 33861. It holds 20 reactions and 15 genes.
The model file names no subsystems; reactions are grouped by the subsystem or pathway that their identifiers have in BiGG, VMH, KEGG or MetaCyc, so a group may be only a fragment of its pathway.

1. 3-hydroxyisobutyryl-CoA hydrolase (3HBCOAHL), EC 3.1.2.4
   H2O + (S)-3-Hydroxyisobutyryl-CoA => CoA + H+ + 3-Hydroxy-2-methylpropanoate  (cytosol)

2. Acetolactate synthase (ACLS), EC 2.2.1.6
   H+ + 2 Pyruvate => (S)-2-Acetolactate + CO2  (cytosol)
   Genes: ilvB [WP_003000776_1] and ilvN [WP_003000779_1]

3. Ketol-acid reductoisomerase (2,3-dihydroxy-3-methylbutanoate) (KARA1), EC 1.1.1.86
   (R)-2,3-Dihydroxy-3-methylbutanoate + NADP+ <=> (S)-2-Acetolactate + H+ + NADPH  (cytosol)
   Genes: ilvC [WP_003000785_1]

4. Acyl CoA dehydrogenase  isobutyryl CoA (ACOADH2), EC 1.3.99.2
   O2 + 2 Isobutyryl-CoA => 2 H2O + 2 2-Methylprop-2-enoyl-CoA  (cytosol)
   Genes: I6J01_RS06480 [WP_002999741_1]

5. Dihydroxy-acid dehydratase (2,3-dihydroxy-3-methylbutanoate) (DHAD1), EC 4.2.1.9
   (R)-2,3-Dihydroxy-3-methylbutanoate => 3-Methyl-2-oxobutanoate + H2O  (cytosol)
   Genes: ilvD [WP_003000774_1]

6. 2-isopropylmalate synthase (IPPS), EC 2.3.3.13
   3-Methyl-2-oxobutanoate + Acetyl-CoA + H2O => 3-Carboxy-3-hydroxy-4-methylpentanoate + CoA + H+  (cytosol)
   Genes: I6J01_RS05905 [WP_003000802_1]

7. 2-isopropylmalate hydratase (IPPMIb), EC 4.2.1.33
   2-Isopropylmaleate + H2O <=> 3-Carboxy-3-hydroxy-4-methylpentanoate  (cytosol)
   Genes: leuC [WP_003000789_1] and leuD [WP_003000792_1]

8. Valine dehydrogenase (VALDHr), EC 1.4.1.23, 1.4.1.9
   H2O + NAD+ + L-Valine <=> 3-Methyl-2-oxobutanoate + H+ + NADH + Ammonium  (cytosol)
   Genes: I6J01_RS14390 [WP_002998759_1]

9. Valine transaminase (VALTA), EC 2.6.1.6
   2-Oxoglutarate + L-Valine <=> 3-Methyl-2-oxobutanoate + L-Glutamate  (cytosol)
   Genes: I6J01_RS13465 [WP_002999277_1] or I6J01_RS05365 [WP_003000600_1] or I6J01_RS05855 [WP_003000773_1]

10. Isoleucine transaminase (ILETA), EC 2.6.1.42
   2-Oxoglutarate + L-Isoleucine <=> (S)-3-Methyl-2-oxopentanoate + L-Glutamate  (cytosol)
   Genes: I6J01_RS13465 [WP_002999277_1] or I6J01_RS05365 [WP_003000600_1] or I6J01_RS05855 [WP_003000773_1]

11. Leucine transaminase (LEUTA), EC 2.6.1.67
   2-Oxoglutarate + L-Leucine <=> 4-Methyl-2-oxopentanoate + L-Glutamate  (cytosol)
   Genes: I6J01_RS13465 [WP_002999277_1] or I6J01_RS05365 [WP_003000600_1]

12. Leucine transaminase (irreversible) (LEUTAi), EC 2.6.1.67
   4-Methyl-2-oxopentanoate + L-Glutamate => 2-Oxoglutarate + L-Leucine  (cytosol)
   Genes: I6J01_RS05855 [WP_003000773_1]

13. L leucine dehydrogenase (LLEUDr), EC 1.4.1.9
   H2O + L-Leucine + NAD+ <=> 4-Methyl-2-oxopentanoate + H+ + NADH + Ammonium  (cytosol)
   Genes: I6J01_RS14390 [WP_002998759_1]

14. 3-isopropylmalate dehydrogenase (IPMD), EC 1.1.1.85
   3-Carboxy-2-hydroxy-4-methylpentanoate + NAD+ => 3-Carboxy-4-methyl-2-oxopentanoate + H+ + NADH  (cytosol)
   Genes: leuB [WP_003000799_1]

15. 2-Oxo-4-methyl-3-carboxypentanoate decarboxylation (OMCDC), EC 1.1.1.85
   3-Carboxy-4-methyl-2-oxopentanoate + H+ => 4-Methyl-2-oxopentanoate + CO2  (cytosol)
   Genes: none (spontaneous)

16. 3-isopropylmalate dehydratase (IPPMIa), EC 4.2.1.33
   3-Carboxy-2-hydroxy-4-methylpentanoate <=> 2-Isopropylmaleate + H2O  (cytosol)
   Genes: leuC [WP_003000789_1] and leuD [WP_003000792_1]

17. L-threonine deaminase (THRD_L), EC 4.3.1.19
   L-Threonine => 2-Oxobutanoate + Ammonium  (cytosol)
   Genes: I6J01_RS07175 [WP_003000124_1] or ilvA [WP_003000806_1]

18. 2-aceto-2-hydroxybutanoate synthase (ACHBS), EC 2.2.1.6
   2-Oxobutanoate + H+ + Pyruvate => (S)-2-Aceto-2-hydroxybutanoate + CO2  (cytosol)
   Genes: ilvB [WP_003000776_1] and ilvN [WP_003000779_1]

19. Ketol-acid reductoisomerase (2-Acetolactate) (KARA2), EC 1.1.1.86
   (S)-2-Aceto-2-hydroxybutanoate + H+ + NADPH <=> (R)-2,3-Dihydroxy-3-methylpentanoate + NADP+  (cytosol)
   Genes: ilvC [WP_003000785_1]

20. Dihydroxy-acid dehydratase (2,3-dihydroxy-3-methylpentanoate) (DHAD2), EC 4.2.1.9
   (R)-2,3-Dihydroxy-3-methylpentanoate => (S)-3-Methyl-2-oxopentanoate + H2O  (cytosol)
   Genes: ilvD [WP_003000774_1]

Genes: ilvB, ilvN, I6J01_RS06480, ilvD, I6J01_RS13465, I6J01_RS05365, I6J01_RS05855, leuB, leuC, leuD, I6J01_RS05905, ilvC, I6J01_RS14390, I6J01_RS07175, ilvA